One subsystem of EMBL GEMs Thalassospira profundimaris WP0211, a genome-scale metabolic model of Thalassospira profundimaris WP0211: 130 reactions and 117 genes.
The model file names no subsystems; reactions are grouped by the subsystem or pathway that their identifiers have in BiGG, VMH, KEGG or MetaCyc, so a group may be only a fragment of its pathway.

1. 1,2 diacylglycerol transport via flipping (periplasm to cytoplasm, n-C16:1)
   1,2-Diacyl-sn-glycerol (dihexadec-9-enoyl, n-C16:1) [periplasm] => 1,2-Diacyl-sn-glycerol (dihexadec-9-enoyl, n-C16:1) [cytosol]

2. 1,2 diacylglycerol transport via flipping (periplasm to cytoplasm, n-C18:1)
   1,2-Diacyl-sn-glycerol (dioctadec-11-enoyl, n-C18:1) [periplasm] => 1,2-Diacyl-sn-glycerol (dioctadec-11-enoyl, n-C18:1) [cytosol]

3. 2DHGLCNkt tpp
   H+ [periplasm] + 2-Dehydro-D-gluconate [periplasm] => H+ [cytosol] + 2-Dehydro-D-gluconate [cytosol]

4. DHCINM transport via diffusion   periplasm
   3,4-Dihydroxy-trans-cinnamate [periplasm] <=> 3,4-Dihydroxy-trans-cinnamate [cytosol]

5. H+/Isovalerate symport (periplasm)
   H+ [periplasm] + 3-Methylbutanoic acid [periplasm] => H+ [cytosol] + 3-Methylbutanoic acid [cytosol]
   Genes: WP_008889558.1

6. Na+/Isovalerate symport (periplasm)
   Sodium [periplasm] + 3-Methylbutanoic acid [periplasm] => Sodium [cytosol] + 3-Methylbutanoic acid [cytosol]
   Genes: WP_008889558.1

7. 3OXOADPt LPAREN pp RPAREN
   H+ [periplasm] + 3-Oxoadipate [periplasm] <=> H+ [cytosol] + 3-Oxoadipate [cytosol]

8. 4 hydroxyphenylacetate transport in via proton symport periplasm
   H+ [periplasm] + 4-Hydroxyphenylacetate [periplasm] => H+ [cytosol] + 4-Hydroxyphenylacetate [cytosol]
   Genes: WP_008889703.1

9. Acetate reversible transport via proton symport (periplasm)
   Acetate [periplasm] + H+ [periplasm] <=> Acetate [cytosol] + H+ [cytosol]
   Genes: WP_008889558.1

10. Na+/Acetate symport (periplasm)
   Acetate [periplasm] + Sodium [periplasm] <=> Acetate [cytosol] + Sodium [cytosol]
   Genes: WP_008889558.1

11. Adenosine transport in via proton symport (periplasm)
   Adenosine [periplasm] + H+ [periplasm] <=> Adenosine [cytosol] + H+ [cytosol]

12. D-alanyl-D-alanine (DalaDala) transport via ABC system (periplasm)
   ATP [cytosol] + H2O [cytosol] + D-Alanyl-D-alanine [periplasm] => ADP [cytosol] + D-Alanyl-D-alanine [cytosol] + H+ [cytosol] + Phosphate [cytosol]
   Genes: WP_008891559.1 and WP_008891560.1 and WP_008891561.1 and WP_008891562.1 and WP_008891563.1

13. Arsenite transporter via sodium antiport (periplasm)
   Arsenite [cytosol] + Sodium [periplasm] => Sodium [cytosol] + Arsenite [periplasm]
   Genes: WP_008889774.1

14. L-aspartate transport via ABC system (periplasm), EC 3.6.3.21
   ATP [cytosol] + H2O [cytosol] + L-Aspartate [periplasm] => ADP [cytosol] + L-Aspartate [cytosol] + H+ [cytosol] + Phosphate [cytosol]
   Genes: WP_008890737.1 and WP_008890738.1 and WP_008890739.1 and WP_008890740.1

15. L-aspartate transport in via proton symport (periplasm)
   L-Aspartate [periplasm] + H+ [periplasm] => L-Aspartate [cytosol] + H+ [cytosol]
   Genes: WP_081579306.1

16. Butanesulfonate transport via ABC system (periplasm)
   ATP [cytosol] + H2O [cytosol] + Butanesulfonate [periplasm] => ADP [cytosol] + Butanesulfonate [cytosol] + H+ [cytosol] + Phosphate [cytosol]
   Genes: WP_008891426.1 and WP_008891427.1 and WP_008892214.1

17. Butyrate transport via proton symport, reversible (periplasm)
   Butyrate (n-C4:0) [periplasm] + H+ [periplasm] <=> Butyrate (n-C4:0) [cytosol] + H+ [cytosol]
   Genes: WP_008889558.1

18. Butyrate transport via sodium symport (periplasm)
   Butyrate (n-C4:0) [periplasm] + Sodium [periplasm] => Butyrate (n-C4:0) [cytosol] + Sodium [cytosol]
   Genes: WP_008889558.1

19. Calcium transport via ABC system (periplasm), EC 3.6.3.8
   ATP [cytosol] + H2O [cytosol] + Calcium [periplasm] => ADP [cytosol] + Calcium [cytosol] + H+ [cytosol] + Phosphate [cytosol]
   Genes: WP_008888360.1 or WP_008888893.1

20. L-Cysteinylglycine (Cys-Gly) transport via ABC system (periplasm)
   ATP [cytosol] + H2O [cytosol] + Cys-Gly [periplasm] => ADP [cytosol] + Cys-Gly [cytosol] + H+ [cytosol] + Phosphate [cytosol]
   Genes: WP_008891559.1 and WP_008891560.1 and WP_008891561.1 and WP_008891562.1 and WP_008891563.1

21. Choline transport via proton symport (periplasm)
   Choline [periplasm] + H+ [periplasm] => Choline [cytosol] + H+ [cytosol]
   Genes: WP_008889452.1

22. CO2 transporter via diffusion (periplasm)
   CO2 [periplasm] <=> CO2 [cytosol]
   Genes: none (spontaneous)

23. D-carnitine transport via ABC system (periplasm)
   ATP [cytosol] + H2O [cytosol] + D-Carnitine [periplasm] => ADP [cytosol] + D-Carnitine [cytosol] + H+ [cytosol] + Phosphate [cytosol]
   Genes: WP_008890818.1 and WP_008890821.1 and WP_008890822.1

24. D-carnitine outward transport (H+ antiport)
   D-Carnitine [periplasm] + H+ [periplasm] <=> D-Carnitine [cytosol] + H+ [cytosol]

25. Cytidine transport in via proton symport (periplasm)
   Cytidine [periplasm] + H+ [periplasm] <=> Cytidine [cytosol] + H+ [cytosol]

26. D-alanine transport in via proton symport (periplasm)
   D-Alanine [periplasm] + H+ [periplasm] => D-Alanine [cytosol] + H+ [cytosol]

27. D-arabinose transport via proton antiport (periplasm)
   H+ [periplasm] + D Arabinose [cytosol] => H+ [cytosol] + D Arabinose [periplasm]
   Genes: WP_008888960.1 or WP_008890017.1

28. 1-deoxy-d-xyluose transport
   H+ [periplasm] + 1-deoxy-D-xylulose [periplasm] => 1-deoxy-D-xylulose [cytosol] + H+ [cytosol]

29. Ethanol reversible transport via diffusion (periplasm)
   Ethanol [periplasm] <=> Ethanol [cytosol]
   Genes: none (spontaneous)

30. Fatty-acid--CoA ligase (isobutanoate transport via vectoral Co-A coupling)
   ATP [cytosol] + Coenzyme A [cytosol] + H+ [periplasm] + Isobutyrate [periplasm] => AMP [cytosol] + H+ [cytosol] + Diphosphate [cytosol] + Isobutyryl-CoA [cytosol]

31. Iron (II) transport via ABC system (GTP) (periplasm)
   GTP [cytosol] + H2O [cytosol] + Fe2+ [periplasm] => Fe2+ [cytosol] + GDP [cytosol] + H+ [cytosol] + Phosphate [cytosol]
   Genes: WP_008889477.1

32. Iron (III) transport via ABC system (GTP) (periplasm)
   GTP [cytosol] + H2O [cytosol] + Fe3+ [periplasm] => Fe3+ [cytosol] + GDP [cytosol] + H+ [cytosol] + Phosphate [cytosol]
   Genes: WP_008889477.1

33. Enterochelin transport2 via ABC system periplasm
   ATP [cytosol] + Enterochelin [cytosol] + H2O [cytosol] => ADP [cytosol] + H+ [cytosol] + Phosphate [cytosol] + Enterochelin [periplasm]
   Genes: WP_008890088.1

34. Ferulate transport via diffusion   periplasm
   Ferulate [periplasm] <=> Ferulate [cytosol]

35. Sn-glycerol-3-phosphocholine transport via ABC system (periplasm)
   ATP [cytosol] + H2O [cytosol] + Sn-Glycero-3-phosphocholine [periplasm] => ADP [cytosol] + Sn-Glycero-3-phosphocholine [cytosol] + H+ [cytosol] + Phosphate [cytosol]
   Genes: (WP_008890108.1 and WP_008891010.1 and WP_008891011.1 and WP_008891012.1) or (WP_008891010.1 and WP_008891011.1 and WP_008891012.1 and WP_008891013.1)

36. Sn-glycerol-3-phosphoethanolamine transport via ABC system (periplasm)
   ATP [cytosol] + H2O [cytosol] + Sn-Glycero-3-phosphoethanolamine [periplasm] => ADP [cytosol] + Sn-Glycero-3-phosphoethanolamine [cytosol] + H+ [cytosol] + Phosphate [cytosol]
   Genes: (WP_008890108.1 and WP_008891010.1 and WP_008891011.1 and WP_008891012.1) or (WP_008891010.1 and WP_008891011.1 and WP_008891012.1 and WP_008891013.1)

37. Sn-glycerol-3-phosphoglycerol transport via ABC system (periplasm)
   ATP [cytosol] + H2O [cytosol] + Glycerophosphoglycerol [periplasm] => ADP [cytosol] + Glycerophosphoglycerol [cytosol] + H+ [cytosol] + Phosphate [cytosol]
   Genes: (WP_008890108.1 and WP_008891010.1 and WP_008891011.1 and WP_008891012.1) or (WP_008891010.1 and WP_008891011.1 and WP_008891012.1 and WP_008891013.1)

38. Sn-glycerol-3-phosphoethanolamine transport via ABC system (periplasm)
   ATP [cytosol] + H2O [cytosol] + Sn-Glycero-3-phospho-1-inositol [periplasm] => ADP [cytosol] + Sn-Glycero-3-phospho-1-inositol [cytosol] + H+ [cytosol] + Phosphate [cytosol]
   Genes: (WP_008890108.1 and WP_008891010.1 and WP_008891011.1 and WP_008891012.1) or (WP_008891010.1 and WP_008891011.1 and WP_008891012.1 and WP_008891013.1)

39. Sn-glycerol-3-phosphoserine transport via ABC system (periplasm)
   ATP [cytosol] + H2O [cytosol] + Glycerophosphoserine [periplasm] => ADP [cytosol] + Glycerophosphoserine [cytosol] + H+ [cytosol] + Phosphate [cytosol]
   Genes: (WP_008890108.1 and WP_008891010.1 and WP_008891011.1 and WP_008891012.1) or (WP_008891010.1 and WP_008891011.1 and WP_008891012.1 and WP_008891013.1)

40. D-galactose transport via ABC system (periplasm), EC 3.6.3.17
   ATP [cytosol] + H2O [cytosol] + D-Galactose [periplasm] => ADP [cytosol] + D-Galactose [cytosol] + H+ [cytosol] + Phosphate [cytosol]
   Genes: (WP_008889434.1 and WP_008891945.1 and WP_008891946.1 and WP_008891948.1) or (WP_008891945.1 and WP_008891946.1 and WP_008891947.1 and WP_008891948.1)

41. D-glucose transport via ABC system (periplasm), EC 3.6.3.17
   ATP [cytosol] + H2O [cytosol] + D-Glucose [periplasm] => ADP [cytosol] + D-Glucose [cytosol] + H+ [cytosol] + Phosphate [cytosol]
   Genes: WP_008891832.1 and WP_008891833.1 and WP_008891834.1 and WP_086013199.1

42. L-glutamate transport via ABC system (periplasm), EC 3.6.3.21
   ATP [cytosol] + H2O [cytosol] + L-Glutamate [periplasm] => ADP [cytosol] + L-Glutamate [cytosol] + H+ [cytosol] + Phosphate [cytosol]
   Genes: WP_008890737.1 and WP_008890738.1 and WP_008890739.1 and WP_008890740.1

43. L-glutamate transport via proton symport, reversible (periplasm)
   L-Glutamate [periplasm] + H+ [periplasm] <=> L-Glutamate [cytosol] + H+ [cytosol]
   Genes: WP_081579306.1 or (WP_008891138.1 and WP_008891139.1 and WP_008892154.1)

44. Glycine betaine transport via ABC system (periplasm)
   ATP [cytosol] + H2O [cytosol] + Glycine betaine [periplasm] => ADP [cytosol] + Glycine betaine [cytosol] + H+ [cytosol] + Phosphate [cytosol]
   Genes: WP_008891858.1 and WP_008891859.1 and WP_040824586.1

45. Sn-Glycerol 2-phosphate transport via ABC system (periplasm)
   ATP [cytosol] + H2O [cytosol] + Glycerol 2-phosphate [periplasm] => ADP [cytosol] + Glycerol 2-phosphate [cytosol] + H+ [cytosol] + Phosphate [cytosol]
   Genes: (WP_008890108.1 and WP_008891010.1 and WP_008891011.1 and WP_008891012.1) or (WP_008891010.1 and WP_008891011.1 and WP_008891012.1 and WP_008891013.1)

46. Sn-Glycerol 3-phosphate transport via ABC system (periplasm), EC 3.6.3.20
   ATP [cytosol] + H2O [cytosol] + Glycerol 3-phosphate [periplasm] => ADP [cytosol] + Glycerol 3-phosphate [cytosol] + H+ [cytosol] + Phosphate [cytosol]
   Genes: (WP_008890108.1 and WP_008891010.1 and WP_008891011.1 and WP_008891012.1) or (WP_008891010.1 and WP_008891011.1 and WP_008891012.1 and WP_008891013.1)

47. Glycolate transport via proton symport, reversible (periplasm)
   Glycolate [periplasm] + H+ [periplasm] <=> Glycolate [cytosol] + H+ [cytosol]
   Genes: WP_008890867.1

48. Glycerol transport via channel (periplasm)
   Glycerol [cytosol] <=> Glycerol [periplasm]
   Genes: none (spontaneous)

49. Guanosine transport in via proton symport (periplasm)
   Guanosine [periplasm] + H+ [periplasm] => Guanosine [cytosol] + H+ [cytosol]

50. H2O transport via diffusion (periplasm)
   H2O [periplasm] <=> H2O [cytosol]
   Genes: none (spontaneous)

51. H2s transport (periplasm)
   Hydrogen sulfide [cytosol] => Hydrogen sulfide [periplasm]
   Genes: none (spontaneous)

52. Hydrogen transport diffusion (periplasm)
   H2 [periplasm] <=> H2 [cytosol]
   Genes: none (spontaneous)

53. Hexanoate transport via proton symport, reversible (periplasm)
   H+ [periplasm] + Hexanoate (n-C6:0) [periplasm] <=> H+ [cytosol] + Hexanoate (n-C6:0) [cytosol]

54. L-histidine transport via ABC system (periplasm), EC 3.6.3.21
   ATP [cytosol] + H2O [cytosol] + L-Histidine [periplasm] => ADP [cytosol] + H+ [cytosol] + L-Histidine [cytosol] + Phosphate [cytosol]
   Genes: (WP_008892037.1 and WP_008892039.1) or (WP_008890737.1 and WP_008890738.1 and WP_008890739.1 and WP_008890740.1)

55. L-isoleucine transport via ABC system (periplasm)
   ATP [cytosol] + H2O [cytosol] + L-Isoleucine [periplasm] => ADP [cytosol] + H+ [cytosol] + L-Isoleucine [cytosol] + Phosphate [cytosol]
   Genes: (WP_008890737.1 and WP_008890738.1 and WP_008890739.1 and WP_008890740.1) or (WP_008889238.1 and WP_008889994.1 and WP_040822694.1 and WP_040823102.1 and WP_086013188.1)

56. KDO(2)-lipid IV A transport via ABC system (periplasm)
   ATP [cytosol] + H2O [cytosol] + KDO(2)-lipid IV(A) [cytosol] => ADP [cytosol] + H+ [cytosol] + Phosphate [cytosol] + KDO(2)-lipid IV(A) [periplasm]
   Genes: WP_008889964.1 or WP_008891530.1

57. L-leucine transport via ABC system (periplasm)
   ATP [cytosol] + H2O [cytosol] + L-Leucine [periplasm] => ADP [cytosol] + H+ [cytosol] + L-Leucine [cytosol] + Phosphate [cytosol]
   Genes: (WP_008890662.1 and WP_008891115.1 and WP_008891116.1 and WP_008891118.1) or (WP_008890737.1 and WP_008890738.1 and WP_008890739.1 and WP_008890740.1) or (WP_008889238.1 and WP_008889994.1 and WP_040822694.1 and WP_040823102.1 and WP_086013188.1)

58. Methanol reversible transport via diffusion (periplasm)
   Methanol [periplasm] <=> Methanol [cytosol]
   Genes: none (spontaneous)

59. L-methionine transport via ABC system (periplasm)
   ATP [cytosol] + H2O [cytosol] + L-Methionine [periplasm] => ADP [cytosol] + H+ [cytosol] + L-Methionine [cytosol] + Phosphate [cytosol]
   Genes: (WP_008891210.1 and WP_008891244.1) or (WP_008888532.1 and WP_008891244.1 and WP_008891245.1) or (WP_008891210.1 and WP_008891244.1 and WP_008891245.1) or (WP_008890737.1 and WP_008890738.1 and WP_008890739.1 and WP_008890740.1)

60. Ammonium transport out via K+ antiport (periplasm)
   Potassium [cytosol] + Ammonium [periplasm] => Ammonium [cytosol] + Potassium [periplasm]
   Genes: WP_008888554.1

61. Nitrate transport via ABC system (periplasm), EC 3.6.3.26
   ATP [cytosol] + H2O [cytosol] + Nitrate [periplasm] => ADP [cytosol] + H+ [cytosol] + Nitrate [cytosol] + Phosphate [cytosol]
   Genes: WP_008889170.1 and WP_008889172.1

62. Oxalate:Formate antiporter (periplasm)
   Formate [cytosol] + Oxalate [periplasm] <=> Oxalate [cytosol] + Formate [periplasm]
   Genes: WP_051007672.1

63. Phosphatidate transport via ABC system (n-C12:0, periplasm)
   ATP [cytosol] + H2O [cytosol] + 1,2-didodecanoyl-sn-glycerol 3-phosphate [cytosol] => ADP [cytosol] + H+ [cytosol] + Phosphate [cytosol] + 1,2-didodecanoyl-sn-glycerol 3-phosphate [periplasm]
   Genes: WP_008889964.1 or WP_008891530.1

64. Phosphatidate transport via ABC system (n-C14:0, periplasm)
   ATP [cytosol] + H2O [cytosol] + 1,2-ditetradecanoyl-sn-glycerol 3-phosphate [cytosol] => ADP [cytosol] + H+ [cytosol] + Phosphate [cytosol] + 1,2-ditetradecanoyl-sn-glycerol 3-phosphate [periplasm]
   Genes: WP_008889964.1 or WP_008891530.1

65. Phosphatidate transport via ABC system (n-C14:1, periplasm)
   ATP [cytosol] + H2O [cytosol] + 1,2-ditetradec-7-enoyl-sn-glycerol 3-phosphate [cytosol] => ADP [cytosol] + H+ [cytosol] + Phosphate [cytosol] + 1,2-ditetradec-7-enoyl-sn-glycerol 3-phosphate [periplasm]
   Genes: WP_008889964.1 or WP_008891530.1

66. Phosphatidate transport via ABC system (n-C16:0, periplasm)
   ATP [cytosol] + H2O [cytosol] + 1,2-dihexadecanoyl-sn-glycerol 3-phosphate [cytosol] => ADP [cytosol] + H+ [cytosol] + Phosphate [cytosol] + 1,2-dihexadecanoyl-sn-glycerol 3-phosphate [periplasm]
   Genes: WP_008889964.1 or WP_008891530.1

67. Phosphatidate transport via ABC system (n-C16:1, periplasm)
   ATP [cytosol] + H2O [cytosol] + 1,2-dihexadec-9-enoyl-sn-glycerol 3-phosphate [cytosol] => ADP [cytosol] + H+ [cytosol] + Phosphate [cytosol] + 1,2-dihexadec-9-enoyl-sn-glycerol 3-phosphate [periplasm]
   Genes: WP_008889964.1 or WP_008891530.1

68. Phosphatidate transport via ABC system (n-C18:0, periplasm)
   ATP [cytosol] + H2O [cytosol] + 1,2-dioctadecanoyl-sn-glycerol 3-phosphate [cytosol] => ADP [cytosol] + H+ [cytosol] + Phosphate [cytosol] + 1,2-dioctadecanoyl-sn-glycerol 3-phosphate [periplasm]
   Genes: WP_008889964.1 or WP_008891530.1

69. Phosphatidate transport via ABC system (n-C18:1, periplasm)
   ATP [cytosol] + H2O [cytosol] + 1,2-dioctadec-11-enoyl-sn-glycerol 3-phosphate [cytosol] => ADP [cytosol] + H+ [cytosol] + Phosphate [cytosol] + 1,2-dioctadec-11-enoyl-sn-glycerol 3-phosphate [periplasm]
   Genes: WP_008889964.1 or WP_008891530.1

70. Phenylacetic acid transport via sodium symport MSF
   Sodium [periplasm] + Phenylacetic acid [periplasm] <=> Sodium [cytosol] + Phenylacetic acid [cytosol]

71. Phosphatidylethanolamine transport via ABC system (n-C12:0, periplasm)
   ATP [cytosol] + H2O [cytosol] + Phosphatidylethanolamine (didodecanoyl, n-C12:0) [cytosol] => ADP [cytosol] + H+ [cytosol] + Phosphate [cytosol] + Phosphatidylethanolamine (didodecanoyl, n-C12:0) [periplasm]
   Genes: WP_008889964.1 or WP_008890088.1 or WP_008891530.1

72. Phosphatidylethanolamine transport via ABC system (n-C14:0, periplasm)
   ATP [cytosol] + H2O [cytosol] + Phosphatidylethanolamine (ditetradecanoyl, n-C14:0) [cytosol] => ADP [cytosol] + H+ [cytosol] + Phosphate [cytosol] + Phosphatidylethanolamine (ditetradecanoyl, n-C14:0) [periplasm]
   Genes: WP_008889964.1 or WP_008891530.1

73. Phosphatidylethanolamine transport via ABC system (n-C14:1, periplasm)
   ATP [cytosol] + H2O [cytosol] + Phosphatidylethanolamine (ditetradec-7-enoyl, n-C14:1) [cytosol] => ADP [cytosol] + H+ [cytosol] + Phosphate [cytosol] + Phosphatidylethanolamine (ditetradec-7-enoyl, n-C14:1) [periplasm]
   Genes: WP_008889964.1 or WP_008891530.1

74. Phosphatidylethanolamine transport via ABC system (n-C16:0, periplasm)
   ATP [cytosol] + H2O [cytosol] + Phosphatidylethanolamine (dihexadecanoyl, n-C16:0) [cytosol] => ADP [cytosol] + H+ [cytosol] + Phosphate [cytosol] + Phosphatidylethanolamine (dihexadecanoyl, n-C16:0) [periplasm]
   Genes: WP_008889964.1 or WP_008890088.1 or WP_008891530.1

75. Phosphatidylethanolamine transport via ABC system (n-C16:1, periplasm)
   ATP [cytosol] + H2O [cytosol] + Phosphatidylethanolamine (dihexadec-9enoyl, n-C16:1) [cytosol] => ADP [cytosol] + H+ [cytosol] + Phosphate [cytosol] + Phosphatidylethanolamine (dihexadec-9enoyl, n-C16:1) [periplasm]
   Genes: WP_008889964.1 or WP_008890088.1 or WP_008891530.1

76. Phosphatidylethanolamine transport via ABC system (n-C18:0, periplasm)
   ATP [cytosol] + H2O [cytosol] + Phosphatidylethanolamine (dioctadecanoyl, n-C18:0) [cytosol] => ADP [cytosol] + H+ [cytosol] + Phosphate [cytosol] + Phosphatidylethanolamine (dioctadecanoyl, n-C18:0) [periplasm]
   Genes: WP_008889964.1 or WP_008890088.1 or WP_008891530.1

77. Phosphatidylethanolamine transport via ABC system (n-C18:1, periplasm)
   ATP [cytosol] + H2O [cytosol] + Phosphatidylethanolamine (dioctadec-11-enoyl, n-C18:1) [cytosol] => ADP [cytosol] + H+ [cytosol] + Phosphate [cytosol] + Phosphatidylethanolamine (dioctadec-11-enoyl, n-C18:1) [periplasm]
   Genes: WP_008889964.1 or WP_008890088.1 or WP_008891530.1

78. Phosphatidylglycerol transport via ABC system (n-C12:0, periplasm)
   ATP [cytosol] + H2O [cytosol] + Phosphatidylglycerol (didodecanoyl, n-C12:0) [cytosol] => ADP [cytosol] + H+ [cytosol] + Phosphate [cytosol] + Phosphatidylglycerol (didodecanoyl, n-C12:0) [periplasm]
   Genes: WP_008889964.1 or WP_008891530.1

79. Phosphatidylglycerol transport via ABC system (n-C14:0, periplasm)
   ATP [cytosol] + H2O [cytosol] + Phosphatidylglycerol (ditetradecanoyl, n-C14:0) [cytosol] => ADP [cytosol] + H+ [cytosol] + Phosphate [cytosol] + Phosphatidylglycerol (ditetradecanoyl, n-C14:0) [periplasm]
   Genes: WP_008889964.1 or WP_008891530.1

80. Phosphatidylglycerol transport via ABC system (n-C14:1, periplasm)
   ATP [cytosol] + H2O [cytosol] + Phosphatidylglycerol (ditetradec-7-enoyl, n-C14:1) [cytosol] => ADP [cytosol] + H+ [cytosol] + Phosphate [cytosol] + Phosphatidylglycerol (ditetradec-7-enoyl, n-C14:1) [periplasm]
   Genes: WP_008889964.1 or WP_008891530.1

81. Phosphatidylglycerol transport via ABC system (n-C16:0, periplasm)
   ATP [cytosol] + H2O [cytosol] + Phosphatidylglycerol (dihexadecanoyl, n-C16:0) [cytosol] => ADP [cytosol] + H+ [cytosol] + Phosphate [cytosol] + Phosphatidylglycerol (dihexadecanoyl, n-C16:0) [periplasm]
   Genes: WP_008889964.1 or WP_008891530.1

82. Phosphatidylglycerol transport via ABC system (n-C16:1, periplasm)
   ATP [cytosol] + H2O [cytosol] + Phosphatidylglycerol (dihexadec-9-enoyl, n-C16:1) [cytosol] => ADP [cytosol] + H+ [cytosol] + Phosphate [cytosol] + Phosphatidylglycerol (dihexadec-9-enoyl, n-C16:1) [periplasm]
   Genes: WP_008889964.1 or WP_008891530.1

83. Phosphatidylglycerol transport via ABC system (n-C18:0, periplasm)
   ATP [cytosol] + H2O [cytosol] + Phosphatidylglycerol (dioctadecanoyl, n-C18:0) [cytosol] => ADP [cytosol] + H+ [cytosol] + Phosphate [cytosol] + Phosphatidylglycerol (dioctadecanoyl, n-C18:0) [periplasm]
   Genes: WP_008889964.1 or WP_008891530.1

84. Phosphatidylglycerol transport via ABC system (n-C18:1, periplasm)
   ATP [cytosol] + H2O [cytosol] + Phosphatidylglycerol (dioctadec-11-enoyl, n-C18:1) [cytosol] => ADP [cytosol] + H+ [cytosol] + Phosphate [cytosol] + Phosphatidylglycerol (dioctadec-11-enoyl, n-C18:1) [periplasm]
   Genes: WP_008889964.1 or WP_008891530.1

85. Phosphatidylglycerophosphate transport via ABC system (n-C12:0, periplasm)
   ATP [cytosol] + H2O [cytosol] + Phosphatidylglycerophosphate (didodecanoyl, n-C12:0) [cytosol] => ADP [cytosol] + H+ [cytosol] + Phosphate [cytosol] + Phosphatidylglycerophosphate (didodecanoyl, n-C12:0) [periplasm]
   Genes: WP_008889964.1 or WP_008890088.1 or WP_008891530.1

86. Phosphatidylglycerophosphate transport via ABC system (n-C14:0, periplasm)
   ATP [cytosol] + H2O [cytosol] + Phosphatidylglycerophosphate (ditetradecanoyl, n-C14:0) [cytosol] => ADP [cytosol] + H+ [cytosol] + Phosphate [cytosol] + Phosphatidylglycerophosphate (ditetradecanoyl, n-C14:0) [periplasm]
   Genes: WP_008889964.1 or WP_008891530.1

87. Phosphatidylglycerophosphate transport via ABC system (n-C14:1, periplasm)
   ATP [cytosol] + H2O [cytosol] + Phosphatidylglycerophosphate (ditetradec-7-enoyl, n-C14:1) [cytosol] => ADP [cytosol] + H+ [cytosol] + Phosphate [cytosol] + Phosphatidylglycerophosphate (ditetradec-7-enoyl, n-C14:1) [periplasm]
   Genes: WP_008889964.1 or WP_008891530.1

88. Phosphatidylglycerophosphate transport via ABC system (n-C16:0, periplasm)
   ATP [cytosol] + H2O [cytosol] + Phosphatidylglycerophosphate (dihexadecanoyl, n-C16:0) [cytosol] => ADP [cytosol] + H+ [cytosol] + Phosphate [cytosol] + Phosphatidylglycerophosphate (dihexadecanoyl, n-C16:0) [periplasm]
   Genes: WP_008889964.1 or WP_008890088.1 or WP_008891530.1

89. Phosphatidylglycerophosphate transport via ABC system (n-C16:1, periplasm)
   ATP [cytosol] + H2O [cytosol] + Phosphatidylglycerophosphate (dihexadec-9-enoyl, n-C16:1) [cytosol] => ADP [cytosol] + H+ [cytosol] + Phosphate [cytosol] + Phosphatidylglycerophosphate (dihexadec-9-enoyl, n-C16:1) [periplasm]
   Genes: WP_008889964.1 or WP_008890088.1 or WP_008891530.1

90. Phosphatidylglycerophosphate transport via ABC system (n-C18:0, periplasm)
   ATP [cytosol] + H2O [cytosol] + Phosphatidylglycerophosphate (dioctadecanoyl, n-C18:0) [cytosol] => ADP [cytosol] + H+ [cytosol] + Phosphate [cytosol] + Phosphatidylglycerophosphate (dioctadecanoyl, n-C18:0) [periplasm]
   Genes: WP_008889964.1 or WP_008890088.1 or WP_008891530.1

91. Phosphatidylglycerophosphate transport via ABC system (n-C18:1, periplasm)
   ATP [cytosol] + H2O [cytosol] + Phosphatidylglycerophosphate (dioctadec-11-enoyl, n-C18:1) [cytosol] => ADP [cytosol] + H+ [cytosol] + Phosphate [cytosol] + Phosphatidylglycerophosphate (dioctadec-11-enoyl, n-C18:1) [periplasm]
   Genes: WP_008889964.1 or WP_008890088.1 or WP_008891530.1

92. H+/Propionate symporter (periplasm)
   H+ [periplasm] + Propionate (n-C3:0) [periplasm] => H+ [cytosol] + Propionate (n-C3:0) [cytosol]
   Genes: WP_008889558.1

93. Na+/Propionate symporter (periplasm)
   Sodium [periplasm] + Propionate (n-C3:0) [periplasm] => Sodium [cytosol] + Propionate (n-C3:0) [cytosol]
   Genes: WP_008889558.1

94. L-proline transport via ABC system (periplasm)
   ATP [cytosol] + H2O [cytosol] + L-Proline [periplasm] => ADP [cytosol] + H+ [cytosol] + Phosphate [cytosol] + L-Proline [cytosol]
   Genes: (WP_008890818.1 and WP_008890821.1 and WP_008890822.1) or (WP_008891858.1 and WP_008891859.1 and WP_040824586.1) or (WP_008890737.1 and WP_008890738.1 and WP_008890739.1 and WP_008890740.1)

95. L-proline reversible transport via proton symport (periplasm)
   H+ [periplasm] + L-Proline [periplasm] <=> H+ [cytosol] + L-Proline [cytosol]

96. L-Prolinylglycine (Pro-Gly) transport via ABC system (periplasm)
   ATP [cytosol] + H2O [cytosol] + L-Prolinylglycine [periplasm] => ADP [cytosol] + H+ [cytosol] + Phosphate [cytosol] + L-Prolinylglycine [cytosol]
   Genes: WP_008891559.1 and WP_008891560.1 and WP_008891561.1 and WP_008891562.1 and WP_008891563.1

97. Putrescine transport via ABC system (periplasm), EC 3.6.3.31
   ATP [cytosol] + H2O [cytosol] + Putrescine [periplasm] => ADP [cytosol] + H+ [cytosol] + Phosphate [cytosol] + Putrescine [cytosol]
   Genes: WP_008891866.1 or (WP_008888645.1 and WP_008889278.1 and WP_008889279.1 and WP_008891863.1) or (WP_008888645.1 and WP_008889278.1 and WP_008889279.1 and WP_008891979.1) or (WP_008889277.1 and WP_008889278.1 and WP_008889279.1 and WP_008891866.1) or (WP_008889278.1 and WP_008889279.1 and WP_008891863.1 and WP_040823375.1) or (WP_008890776.1 and WP_008890777.1 and WP_040823753.1 and WP_040823756.1) or (WP_008891401.1 and WP_008891402.1 and WP_008891403.1 and WP_008891404.1) or (WP_008891401.1 and WP_008891402.1 and WP_008891403.1 and WP_008891848.1)

98. Pyruvate reversible transport via proton symport (periplasm)
   H+ [periplasm] + Pyruvate [periplasm] <=> H+ [cytosol] + Pyruvate [cytosol]
   Genes: WP_008889558.1

99. Pyruvate transport via sodium symport
   Sodium [periplasm] + Pyruvate [periplasm] => Sodium [cytosol] + Pyruvate [cytosol]
   Genes: WP_008889558.1

100. D-ribose transport via ABC system (periplasm), EC 3.6.3.17
   ATP [cytosol] + H2O [cytosol] + D-Ribose [periplasm] => ADP [cytosol] + H+ [cytosol] + Phosphate [cytosol] + D-Ribose [cytosol]
   Genes: (WP_008891946.1 and WP_008891947.1 and WP_008891948.1) or (WP_008889434.1 and WP_008891945.1 and WP_008891946.1 and WP_008891948.1) or (WP_008891945.1 and WP_008891946.1 and WP_008891947.1 and WP_008891948.1)

101. Salmochelin S4 transport via ABC system periplasm
   ATP [cytosol] + H2O [cytosol] + Salmochelin-S4 [cytosol] => ADP [cytosol] + H+ [cytosol] + Phosphate [cytosol] + Salmochelin-S4 [periplasm]
   Genes: WP_008890088.1

102. T4HCINNM transport via diffusion  periplasm
   Trans 4 Hydroxycinnamate [periplasm] <=> Trans 4 Hydroxycinnamate [cytosol]

103. D Tartrate facilitated transport periplasm
   D-tartrate [periplasm] <=> D-tartrate [cytosol]

104. Taurine transport via ABC system (periplasm), EC 3.6.3.36
   ATP [cytosol] + H2O [cytosol] + Taurine [periplasm] => ADP [cytosol] + H+ [cytosol] + Phosphate [cytosol] + Taurine [cytosol]
   Genes: WP_008891426.1 and WP_008891427.1 and WP_008892214.1

105. L-tyrosine reversible transport via proton symport (periplasm)
   H+ [periplasm] + L-Tyrosine [periplasm] <=> H+ [cytosol] + L-Tyrosine [cytosol]
   Genes: WP_008890680.1

106. Uridine transport in via proton symport (periplasm)
   H+ [periplasm] + Uridine [periplasm] <=> H+ [cytosol] + Uridine [cytosol]

107. L-valine transport via ABC system (periplasm)
   ATP [cytosol] + H2O [cytosol] + L-Valine [periplasm] => ADP [cytosol] + H+ [cytosol] + Phosphate [cytosol] + L-Valine [cytosol]
   Genes: (WP_008890737.1 and WP_008890738.1 and WP_008890739.1 and WP_008890740.1) or (WP_008889238.1 and WP_008889994.1 and WP_040822694.1 and WP_040823102.1 and WP_086013188.1)

108. D-xylose transport via ABC system (periplasm)
   ATP [cytosol] + H2O [cytosol] + D-Xylose [periplasm] => ADP [cytosol] + H+ [cytosol] + Phosphate [cytosol] + D-Xylose [cytosol]
   Genes: WP_008890507.1 and WP_008890508.1 and WP_008892006.1

109. L-arabinose transport via proton symport (periplasm)
   L-Arabinose [periplasm] + H+ [periplasm] <=> L-Arabinose [cytosol] + H+ [cytosol]

110. L-arabinose transport via proton antiport (periplasm)
   L-Arabinose [cytosol] + H+ [periplasm] => H+ [cytosol] + L-Arabinose [periplasm]
   Genes: WP_008888960.1

111. L-arginine transport via ABC system (periplasm), EC 3.6.3.21
   ATP [cytosol] + H2O [cytosol] + L-Arginine [periplasm] => ADP [cytosol] + L-Arginine [cytosol] + H+ [cytosol] + Phosphate [cytosol]
   Genes: (WP_008892037.1 and WP_008892039.1) or (WP_008890737.1 and WP_008890738.1 and WP_008890739.1 and WP_008890740.1)

112. L-arginine transport out via proton antiport (cytoplasm to periplasm)
   L-Arginine [cytosol] + H+ [periplasm] => H+ [cytosol] + L-Arginine [periplasm]
   Genes: WP_008890765.1

113. Arsenate reversible transport via symport (periplasm)
   H+ [periplasm] + Arsenate [periplasm] <=> Arsenate [cytosol] + H+ [cytosol]

114. Arsenate transporter via sodium antiport (periplasm)
   Arsenate [cytosol] + Sodium [periplasm] => Sodium [cytosol] + Arsenate [periplasm]
   Genes: WP_008889774.1

115. L-cysteine uptake via ABC system (periplasm), EC 3.6.3.21
   ATP [cytosol] + H2O [cytosol] + L-Cysteine [periplasm] => ADP [cytosol] + L-Cysteine [cytosol] + H+ [cytosol] + Phosphate [cytosol]
   Genes: WP_008891551.1 and WP_008892036.1 and WP_008892038.1

116. L-cysteine export via facilitated transport
   L-Cysteine [cytosol] => L-Cysteine [periplasm]
   Genes: WP_008888523.1 or WP_008889147.1 or WP_008889609.1 or WP_008891956.1

117. Glutathione export via ABC system (cytoplasm to periplasm)
   ATP [cytosol] + Reduced glutathione [cytosol] + H2O [cytosol] => ADP [cytosol] + H+ [cytosol] + Phosphate [cytosol] + Reduced glutathione [periplasm]
   Genes: WP_008890087.1

118. Reduced glutathione via ABC system (periplasm)
   ATP [cytosol] + H2O [cytosol] + Reduced glutathione [periplasm] => ADP [cytosol] + Reduced glutathione [cytosol] + H+ [cytosol] + Phosphate [cytosol]
   Genes: (WP_008888980.1 and WP_008888981.1 and WP_008890452.1 and WP_008890455.1) or (WP_008888980.1 and WP_008888981.1 and WP_008890455.1 and WP_008891484.1) or (WP_008888980.1 and WP_008890452.1 and WP_008890453.1 and WP_008890455.1) or (WP_008888980.1 and WP_008890453.1 and WP_008890455.1 and WP_008891484.1)

119. Indole transport via proton symport, irreversible (periplasm)
   H+ [cytosol] + Indole [cytosol] => H+ [periplasm] + Indole [periplasm]
   Genes: WP_008890171.1 or (WP_008890170.1 and WP_008890171.1) or (WP_008890170.1 and WP_008890171.1 and WP_008890971.1)

120. Indole transport via proton symport, reversible (periplasm)
   H+ [periplasm] + Indole [periplasm] <=> H+ [cytosol] + Indole [cytosol]

121. Lactose transport via proton aniport (periplasm)
   Lactose [cytosol] + H+ [periplasm] => H+ [cytosol] + Lactose [periplasm]
   Genes: WP_008888960.1 or WP_008892040.1

122. Lactose transport via proton symport (periplasm)
   H+ [periplasm] + Lactose [periplasm] <=> H+ [cytosol] + Lactose [cytosol]

123. L-lysine transport via ABC system (periplasm), EC 3.6.3.21
   ATP [cytosol] + H2O [cytosol] + L-Lysine [periplasm] => ADP [cytosol] + H+ [cytosol] + L-Lysine [cytosol] + Phosphate [cytosol]
   Genes: (WP_008892037.1 and WP_008892039.1) or (WP_008891029.1 and WP_008891030.1 and WP_008891031.1 and WP_008891032.1)

124. L-lysine transport out via proton antiport (cytoplasm to periplasm)
   L-Lysine [cytosol] + H+ [periplasm] => H+ [cytosol] + L-Lysine [periplasm]
   Genes: WP_008890765.1 or WP_008892319.1

125. Melibiose transport in via symport (periplasm)
   H+ [periplasm] + Melibiose [periplasm] => H+ [cytosol] + Melibiose [cytosol]
   Genes: WP_008889728.1

126. Melibiose transport in via antiport (periplasm)
   Melibiose [cytosol] + H+ [periplasm] => H+ [cytosol] + Melibiose [periplasm]
   Genes: WP_008888960.1

127. Spermidine transport via ABC system (periplasm), EC 3.6.3.31
   ATP [cytosol] + H2O [cytosol] + Spermidine [periplasm] => ADP [cytosol] + H+ [cytosol] + Phosphate [cytosol] + Spermidine [cytosol]
   Genes: (WP_008888645.1 and WP_008889278.1 and WP_008889279.1 and WP_008891863.1) or (WP_008888645.1 and WP_008889278.1 and WP_008889279.1 and WP_008891979.1) or (WP_008889277.1 and WP_008889278.1 and WP_008889279.1 and WP_008891866.1) or (WP_008889278.1 and WP_008889279.1 and WP_008891863.1 and WP_040823375.1) or (WP_008890776.1 and WP_008890777.1 and WP_040823753.1 and WP_040823756.1)

128. Spermidine transport out via proton antiport (periplasm)
   Spermidine [cytosol] + H+ [periplasm] => H+ [cytosol] + Spermidine [periplasm]
   Genes: WP_008891445.1 or (WP_008890117.1 and WP_008891445.1)

129. L-threonine efflux transport via proton antiport (periplasm)
   L-Threonine [cytosol] + H+ [periplasm] => H+ [cytosol] + L-Threonine [periplasm]
   Genes: WP_008888838.1

130. L-threonine reversible transport via proton symport (periplasm)
   H+ [periplasm] + L-Threonine [periplasm] <=> H+ [cytosol] + L-Threonine [cytosol]

Subsystem: Transport, Inner Membrane